# Pag.B19G001494.2.v3.1
Organism: Populus alba x Populus glandulosa

Receptors in cell-cell communication lists:
1. Pag.A01G000314.1.v3.1: listed by PlantPhoneDB; from orthologs
2. Pag.A01G000314.2.v3.1: listed by PlantPhoneDB; from orthologs
3. Pag.A01G000314.3.v3.1: listed by PlantPhoneDB; from orthologs
4. Pag.B01G000202.1.v3.1: listed by PlantPhoneDB; from orthologs